Organism: Panicum hallii
Source: MapMan bin assignment (PLAZA 5.0)

Genes assigned to this bin (3):
- Pahal.1G370400
- Pahal.4G241000
- Pahal.6G163000

MapMan bin: Lipid metabolism > glycerolipid biosynthesis > triacylglycerol > acyl-CoA:diacylglycerol acyltransferase activities > acyl-CoA:diacylglycerol acyltransferase (DGAT2)
Identifier: 5.2.3.1.2
Parent bin: Lipid metabolism > glycerolipid biosynthesis > triacylglycerol > acyl-CoA:diacylglycerol acyltransferase activities
